A KEGG organism pathway
Organism: Mustela lutreola (European mink) (Eukaryotes > Animals > Mammals > Carnivora)
Derived from the reference map by orthology, which does not show that the pathway is active here.

## Genes
- UBE2R2 (131812621): ubiquitin-conjugating enzyme E2 R [K02207; EC 2.3.2.23]
- CDC34 (131823149): ubiquitin-conjugating enzyme E2 R [K02207; EC 2.3.2.23]
- 131808360: ubiquitin-large subunit ribosomal protein L40e [K02927]
- UBA52 (131823779): ubiquitin-ribosomal protein eL40 fusion protein [K02927]
- 131831398: ubiquitin-large subunit ribosomal protein L40e [K02927]
- 131824124: ubiquitin-ribosomal protein eS31 fusion protein-like [K02977]
- RPS27A (131840139): ubiquitin-40S ribosomal protein S27a [K02977]
- 131827695: S-phase kinase-associated protein 1 [K03094]
- SKP1 (131832040): S-phase kinase-associated protein 1 [K03094]
- TRAF6 (131811444): TNF receptor-associated factor 6 [K03175; EC 2.3.2.27]
- UBA1 (131821222): ubiquitin-like modifier-activating enzyme 1 [K03178; EC 6.2.1.45]
- 131822486: ubiquitin-like modifier-activating enzyme 1 [K03178; EC 6.2.1.45]
- 131822487: ubiquitin-like modifier-activating enzyme 1 [K03178; EC 6.2.1.45]
- 131822489: ubiquitin-like modifier-activating enzyme 1 [K03178; EC 6.2.1.45]
- 131822490: ubiquitin-like modifier-activating enzyme 1 [K03178; EC 6.2.1.45]
- 131822497: ubiquitin-like modifier-activating enzyme 1 [K03178; EC 6.2.1.45]
- CUL1 (131829905): cullin-1 [K03347]
- ANAPC1 (131840443): anaphase-promoting complex subunit 1 isoform X1 [K03348]
- ANAPC2 (131812299): anaphase-promoting complex subunit 2 isoform X1 [K03349]
- CDC27 (131815767): cell division cycle protein 27 homolog isoform X1 [K03350]
- ANAPC4 (131825206): anaphase-promoting complex subunit 4 isoform X1 [K03351]
- ANAPC5 (131811192): anaphase-promoting complex subunit 5 isoform X1 [K03352]
- CDC16 (131814040): cell division cycle protein 16 homolog isoform X1 [K03353]
- ANAPC7 (131811511): anaphase-promoting complex subunit 7 isoform X1 [K03354]
- CDC23 (131832090): cell division cycle protein 23 homolog isoform X1 [K03355]
- ANAPC10 (131832942): anaphase-promoting complex subunit 10 isoform X1 [K03357]
- ANAPC11 (131816838): anaphase-promoting complex subunit 11 [K03358]
- CDC26 (131812460): anaphase-promoting complex subunit CDC26 isoform X1 [K03359]
- BTRC (131828523): F-box/WD repeat-containing protein 1A isoform X1 [K03362]
- 131831521: F-box and WD-40 domain protein 1/11 [K03362]
- FBXW11 (131831911): F-box/WD repeat-containing protein 11 isoform X1 [K03362]
- CDC20 (131809187): cell division cycle protein 20 homolog [K03363]
- FZR1 (131823289): fizzy-related protein homolog isoform X1 [K03364]
- RBX1 (131839520): E3 ubiquitin-protein ligase RBX1 isoform X1 [K03868; EC 2.3.2.32]
- CUL3 (131827386): cullin 3 [K03869]
- CUL2 (131838313): cullin 2 [K03870]
- VHL (131824216): von Hippel-Lindau disease tumor supressor [K03871]
- ELOC (131826701): elongin-C [K03872]
- ELOB (131819776): elongin-B [K03873]
- SKP2 (131831657): S-phase kinase-associated protein 2 [K03875]
- MAP3K1 (131832249): mitogen-activated protein kinase kinase kinase 1 isoform X1 [K04416; EC 2.7.11.25]
- SIAH1 (131818741): E3 ubiquitin-protein ligase SIAH1 isoform X1 [K04506; EC 2.3.2.27]
- 131821280: E3 ubiquitin-protein ligase SIAH1 [K04506; EC 2.3.2.27]
- UBE2L3 (131810866): ubiquitin-conjugating enzyme E2 L3 [K04552; EC 2.3.2.23]
- UBE2L6 (131812797): ubiquitin/ISG15-conjugating enzyme E2 L6 [K04553; EC 2.3.2.23]
- UBE2J2 (131809298): ubiquitin-conjugating enzyme E2 J2 [K04554; EC 2.3.2.23]
- UBE2G2 (131825467): ubiquitin-conjugating enzyme E2 G2 isoform X1 [K04555; EC 2.3.2.23]
- PRKN (131833389): E3 ubiquitin-protein ligase parkin isoform X1 [K04556; EC 2.3.2.31]
- UBE2K (131824760): ubiquitin-conjugating enzyme (huntingtin interacting protein 2) [K04649; EC 2.3.2.23]
- SMURF2 (131816965): E3 ubiquitin-protein ligase SMURF2 [K04678; EC 2.3.2.26]
- SMURF1 (131820095): E3 ubiquitin-protein ligase SMURF1 isoform X1 [K04678; EC 2.3.2.26]
- SOCS1 (131819736): suppressor of cytokine signaling 1 [K04694]
- SOCS3 (131816441): suppressor of cytokine signaling 3 [K04696]
- PIAS1 (131835974): E3 SUMO-protein ligase PIAS1 [K04706; EC 2.3.2.-]
- CBL (131837043): E3 ubiquitin-protein ligase CBL isoform X1 [K04707; EC 2.3.2.27]
- XIAP (131822235): E3 ubiquitin-protein ligase XIAP isoform X1 [K04725; EC 2.3.2.27]
- WWP2 (131817456): NEDD4-like E3 ubiquitin-protein ligase WWP2 [K05630; EC 2.3.2.26]
- ITCH (131807816): E3 ubiquitin-protein ligase Itchy homolog isoform X1 [K05632; EC 2.3.2.26]
- WWP1 (131826635): NEDD4-like E3 ubiquitin-protein ligase WWP1 isoform X1 [K05633; EC 2.3.2.26]
- MDM2 (131839136): E3 ubiquitin-protein ligase Mdm2 isoform X1 [K06643; EC 2.3.2.27]
- UBE2C (131807547): ubiquitin-conjugating enzyme E2 C [K06688; EC 2.3.2.23]
- METTL21A (131827518): ubiquitin-conjugating enzyme E2 C [K06688; EC 2.3.2.23]
- 131833805: ubiquitin-conjugating enzyme E2 C [K06688; EC 2.3.2.23]
- UBE2D1 (131828950): ubiquitin-conjugating enzyme E2 D1 isoform X1 [K06689; EC 2.3.2.23]
- UBE2D3 (131829776): ubiquitin-conjugating enzyme E2 D3 isoform X1 [K06689; EC 2.3.2.23]
- UBE2D2 (131832123): ubiquitin-conjugating enzyme E2 D2 isoform X1 [K06689; EC 2.3.2.23]
- RHOBTB1 (131828930): Rho-related BTB domain-containing protein 1/2 [K07868]
- RHOBTB2 (131834069): Rho-related BTB domain-containing protein 1/2 [K07868]
- MID1 (131821146): midline 1 [K08285; EC 2.3.2.27]
- UBC (131811338): polyubiquitin-C [K08770]
- UBB (131816412): polyubiquitin-B [K08770]
- 131820378: polyubiquitin [K08770]
- STUB1 (131819231): E3 ubiquitin-protein ligase CHIP isoform X1 [K09561; EC 2.3.2.27]
- PML (131835794): protein PML isoform X1 [K10054; EC 2.3.2.-]
- FBXO2 (131809089): F-box only protein 2 isoform X1 [K10099]
- DDB2 (131812400): DNA damage-binding protein 2 [K10140]
- COP1 (131815178): E3 ubiquitin-protein ligase COP1 [K10143; EC 2.3.2.27]
- 131825171: E3 ubiquitin-protein ligase RFWD2 [K10143; EC 2.3.2.27]
- RCHY1 (131823028): RING finger and CHY zinc finger domain-containing protein 1 isoform X1 [K10144; EC 2.3.2.27]
- FBXW7 (131832438): F-box and WD-40 domain protein 7 [K10260]
- FBXW8 (131810816): F-box and WD-40 domain protein 8 [K10264]
- FBXO4 (131831704): F-box protein 4 [K10291]
- KLHL9 (131812561): kelch-like protein 9/13 [K10447]
- KLHL13 (131821534): kelch-like protein 9/13 [K10447]
- 131826743: kelch-like protein 9/13 [K10447]
- KEAP1 (131823520): kelch-like protein 19 [K10456]
- ERCC8 (131832267): DNA excision repair protein ERCC-8 [K10570]
- DET1 (131835629): de-etiolated-1 [K10571]
- UBE2A (131821212): ubiquitin-conjugating enzyme E2 A [K10573; EC 2.3.2.23]
- UBE2B (131832045): ubiquitin-conjugating enzyme E2 B [K10574; EC 2.3.2.23]
- UBE2G1 (131816866): LOW QUALITY PROTEIN: ubiquitin-conjugating enzyme E2 G1 [K10575; EC 2.3.2.23]
- 131818201: ubiquitin-conjugating enzyme E2 G1 [K10575; EC 2.3.2.23]
- UBE2H (131829758): ubiquitin-conjugating enzyme E2 H [K10576; EC 2.3.2.23]
- UBE2I (131819321): ubiquitin-conjugating enzyme E2 I [K10577]
- UBE2J1 (131833607): ubiquitin-conjugating enzyme E2 J1 isoform X1 [K10578; EC 2.3.2.23]
- UBE2M (131818197): ubiquitin-conjugating enzyme E2 M [K10579; EC 2.3.2.34]
- 131818503: ubiquitin-conjugating enzyme E2 N [K10580; EC 2.3.2.23]
- 131821903: ubiquitin-conjugating enzyme E2 N-like [K10580; EC 2.3.2.23]
- 131837990: ubiquitin-conjugating enzyme E2 N-like [K10580; EC 2.3.2.23]
- UBE2N (131839263): ubiquitin-conjugating enzyme E2 N isoform X1 [K10580; EC 2.3.2.23]
- UBE2O (131816968): ubiquitin-conjugating enzyme E2 O [K10581; EC 2.3.2.24]
- UBE2Q1 (131815227): ubiquitin-conjugating enzyme E2 Q [K10582; EC 2.3.2.23]
- UBE2QL1 (131831562): ubiquitin-conjugating enzyme E2 Q [K10582; EC 2.3.2.23]
- UBE2Q2 (131835741): ubiquitin-conjugating enzyme E2 Q [K10582; EC 2.3.2.23]
- UBE2S (131818961): ubiquitin-conjugating enzyme E2 S [K10583; EC 2.3.2.23]
- UBE2U (131809780): ubiquitin-conjugating enzyme E2 U [K10584; EC 2.3.2.23]
- UBE2Z (131815522): ubiquitin-conjugating enzyme E2 Z [K10585; EC 2.3.2.23]
- 131829670: ubiquitin-conjugating enzyme E2 Z [K10585; EC 2.3.2.23]
- BIRC6 (131840550): baculoviral IAP repeat-containing protein 6 isoform X1 [K10586; EC 2.3.2.23]
- UBE3A (131835725): ubiquitin-protein ligase E3 A [K10587; EC 2.3.2.26]
- UBE3B (131811382): ubiquitin-protein ligase E3 B [K10588; EC 2.3.2.26]
- UBE3C (131829995): ubiquitin-protein ligase E3 C [K10589; EC 2.3.2.26]
- TRIP12 (131827358): E3 ubiquitin-protein ligase TRIP12 [K10590; EC 2.3.2.26]
- NEDD4 (131835843): E3 ubiquitin-protein ligase NEDD4 isoform X1 [K10591; EC 2.3.2.26]
- HUWE1 (131822107): E3 ubiquitin-protein ligase HUWE1 [K10592; EC 2.3.2.26]
- UBR5 (131826528): E3 ubiquitin-protein ligase EDD1 [K10593; EC 2.3.2.26]
- HERC2 (131835732): E3 ubiquitin-protein ligase HERC2 [K10595; EC 2.3.2.26]
- UBE4A (131836626): ubiquitin conjugation factor E4 A [K10596; EC 2.3.2.27]
- UBE4B (131810432): ubiquitin conjugation factor E4 B isoform X1 [K10597; EC 2.3.2.27]
- PPIL2 (131810882): RING-type E3 ubiquitin-protein ligase PPIL2 [K10598; EC 5.2.1.8]
- PRPF19 (131813373): pre-mRNA-processing factor 19 [K10599; EC 2.3.2.27]
- UBOX5 (131807976): U-box domain-containing protein 5 [K10600; EC 2.3.2.27]
- SYVN1 (131815167): E3 ubiquitin-protein ligase synoviolin isoform X1 [K10601; EC 2.3.2.27]
- NHLRC1 (131834786): E3 ubiquitin-protein ligase NHLRC1 [K10602; EC 2.3.2.27]
- AIRE (131825707): autoimmune regulator [K10603]
- MGRN1 (131819425): E3 ubiquitin-protein ligase MGRN1 [K10604; EC 2.3.2.27]
- BRCA1 (131816810): breast cancer type 1 susceptibility protein isoform X1 [K10605; EC 2.3.2.27]
- FANCL (131840153): E3 ubiquitin-protein ligase FANCL [K10606; EC 2.3.2.27]
- TRIM32 (131812511): tripartite motif-containing protein 32 [K10607; EC 2.3.2.27]
- TRIM37 (131816509): tripartite motif-containing protein 37 [K10608; EC 2.3.2.27]
- CUL4A (131814045): cullin-4A [K10609]
- CUL4B (131822144): cullin-4B isoform X1 [K10609]
- DDB1 (131813499): DNA damage-binding protein 1 [K10610]
- 131836508: DNA damage-binding protein 1 [K10610]
- RNF7 (131825060): RING-box protein 2 [K10611]
- CUL5 (131835296): cullin 5 [K10612]
- CUL7 (131833986): cullin 7 [K10613]
- HERC3 (131830624): E3 ubiquitin-protein ligase HERC3 [K10614; EC 2.3.2.26]
- HERC4 (131828904): E3 ubiquitin-protein ligase HERC4 [K10615; EC 2.3.2.26]
- SAE1 (131818574): ubiquitin-like 1-activating enzyme E1 A [K10684; EC 6.2.1.45]
- UBA2 (131818776): ubiquitin-like 1-activating enzyme E1 B [K10685; EC 6.2.1.45]
- UBA3 (131824114): NEDD8-activating enzyme E1 [K10686; EC 6.2.1.64]
- UBE2W (131826702): ubiquitin-conjugating enzyme E2 W [K10688; EC 2.3.2.23, 2.3.2.25]
- UBA7 (131823943): ubiquitin-activating enzyme E1-like [K10698; EC 6.2.1.45]
- UBA6 (131823595): ubiquitin-activating enzyme E1-like protein 2 [K10699; EC 6.2.1.45]
- ANAPC13 (131824564): anaphase-promoting complex subunit 13 [K12456]
- NEDD4L (131811099): E3 ubiquitin-protein ligase NEDD4-like isoform X1 [K13305; EC 2.3.2.26]
- BIRC3 (131834540): baculoviral IAP repeat-containing protein 3 [K16060]
- BIRC2 (131834551): baculoviral IAP repeat-containing protein 2 [K16060]
- BIRC7 (131807312): baculoviral IAP repeat-containing protein 7 [K16061]
- PIAS2 (131810859): E3 SUMO-protein ligase PIAS2 [K16063; EC 2.3.2.-]
- PIAS3 (131809241): E3 SUMO-protein ligase PIAS3 [K16064; EC 2.3.2.-]
- PIAS4 (131823310): E3 SUMO-protein ligase PIAS4 [K16065; EC 2.3.2.27]
- 131824487: ubiquitin-conjugating enzyme E2 E [K20217; EC 2.3.2.23]
- UBE2E2 (131824492): ubiquitin-conjugating enzyme E2 E [K20217; EC 2.3.2.23]
- UBE2E3 (131827027): ubiquitin-conjugating enzyme E2 E [K20217; EC 2.3.2.23]
- CBLB (131825173): E3 ubiquitin-protein ligase CBL-B isoform X1 [K22517; EC 2.3.2.27]
- CBLC (131818004): E3 ubiquitin-protein ligase CBL-C isoform X1 [K22518; EC 2.3.2.27]
- ANAPC15 (131807969): anaphase-promoting complex subunit 15 isoform X1 [K25228]
- ANAPC16 (131828850): anaphase-promoting complex subunit 16 [K25229]

This pathway is Ubiquitin mediated proteolysis - Mustela lutreola (European mink).
KEGG pathway mlk04120
Class: Genetic Information Processing > Folding, sorting and degradation

Protein ubiquitination plays an important role in eukaryotic cellular processes. It mainly functions as a signal for 26S proteasome dependent protein degradation. The addition of ubiquitin to proteins being degraded is performed by a reaction cascade consisting of three enzymes, named E1 (ubiquitin activating enzyme), E2 (ubiquitin conjugating enzyme), and E3 (ubiquitin ligase). Each E3 has specificity to its substrate, or proteins to be targeted by ubiquitination. Many E3s are discovered in eukaryotes and they are classified into four types: HECT type, U-box type, single RING-finger type, and multi-subunit RING-finger type. Multi-subunit RING-finger E3s are exemplified by cullin-Rbx E3s and APC/C. They consist of a RING-finger-containing subunit (RBX1 or RBX2) that functions to bind E2s, a scaffold-like cullin molecule, adaptor proteins, and a target recognizing subunit that binds substrates.
